Organism: Budvicia aquatica. Proteins placed by automatic annotation (unreviewed entries).

Sub-pathway: L-asparagine from L-aspartate (ammonia route)
Step 1 of 1: aspartate--ammonia ligase (EC 6.3.1.1). Genes: asnA (CRN84_03265, A0A2C6DI27)
  L-aspartate + NH4(+) + ATP = L-asparagine + AMP + diphosphate + H(+) [RHEA:11372]

Pathway: L-asparagine biosynthesis (amino-acid biosynthesis) in Budvicia aquatica.
